Pathway: Phenylalanine, tyrosine and tryptophan biosynthesis - Comamonas testosteroni TK102
KEGG pathway ctes00400
Organism: Comamonas testosteroni TK102 (Prokaryotes > Bacteria > Betaproteobacteria > Comamonas)
Projected from a reference pathway through KEGG orthologs, so not all of it need apply to this organism.
Only part of this genome's gene assignments is listed here.
Class: Metabolism > Amino acid metabolism

[Shikimate pathway, phosphoenolpyruvate + erythrose-4P => chorismate (module M00022, complete in this genome)]
1. Phosphoenolpyruvate + D-Erythrose 4-phosphate => 2-Dehydro-3-deoxy-D-arabino-heptonate 7-phosphate. Reaction R01826.
2. 2-Dehydro-3-deoxy-D-arabino-heptonate 7-phosphate => 3-Dehydroquinate. 2-Dehydro-3-deoxy-D-arabino-heptonate 7-phosphate <=> 3-Dehydroquinate + Orthophosphate (R03083, EC 4.2.3.4). Catalysed by 3-dehydroquinate synthase: O987_03665.
3. 3-Dehydroquinate <=> 3-Dehydroshikimate. 3-Dehydroquinate <=> 3-Dehydroshikimate + H2O (R03084, EC 4.2.1.10). Catalysed by 3-dehydroquinate dehydratase II: O987_19625.
4. 3-Dehydroshikimate <=> Shikimate. Shikimate + NADP+ <=> 3-Dehydroshikimate + NADPH + H+ (R02413, EC 1.1.1.25). Catalysed by shikimate dehydrogenase: aroE (O987_24550).
5. Shikimate => Shikimate 3-phosphate. ATP + Shikimate <=> ADP + Shikimate 3-phosphate (R02412, EC 2.7.1.71). Catalysed by shikimate kinase: O987_03660.
6. Shikimate 3-phosphate <=> 5-O-(1-Carboxyvinyl)-3-phosphoshikimate. Phosphoenolpyruvate + Shikimate 3-phosphate <=> Orthophosphate + 5-O-(1-Carboxyvinyl)-3-phosphoshikimate (R03460, EC 2.5.1.19). Catalysed by 3-phosphoshikimate 1-carboxyvinyltransferase: O987_08840.
7. 5-O-(1-Carboxyvinyl)-3-phosphoshikimate => Chorismate. 5-O-(1-Carboxyvinyl)-3-phosphoshikimate <=> Chorismate + Orthophosphate (R01714, EC 4.2.3.5). Catalysed by chorismate synthase: O987_19310.

[Tryptophan biosynthesis, chorismate => tryptophan (module M00023, complete in this genome)]
1. Chorismate => Anthranilate. Chorismate + Ammonia <=> Anthranilate + Pyruvate + H2O (R00985, EC 4.1.3.27). Catalysed by anthranilate synthase component I: O987_26405; anthranilate synthase component II: O987_26395. Alternatively: Chorismate + L-Glutamine <=> Anthranilate + Pyruvate + L-Glutamate (R00986, EC 4.1.3.27). Catalysed by anthranilate synthase component I: O987_26405; anthranilate synthase component II: O987_26395.
2. Anthranilate <=> N-(5-Phospho-D-ribosyl)anthranilate. N-(5-Phospho-D-ribosyl)anthranilate + Diphosphate <=> Anthranilate + 5-Phospho-alpha-D-ribose 1-diphosphate (R01073, EC 2.4.2.18). Catalysed by anthranilate phosphoribosyltransferase: trpD (O987_26390).
3. N-(5-Phospho-D-ribosyl)anthranilate <=> 1-(2-Carboxyphenylamino)-1-deoxy-D-ribulose 5-phosphate (R03509, EC 5.3.1.24). Catalysed by phosphoribosylanthranilate isomerase: O987_05555.
4. 1-(2-Carboxyphenylamino)-1-deoxy-D-ribulose 5-phosphate <=> Indoleglycerol phosphate. 1-(2-Carboxyphenylamino)-1-deoxy-D-ribulose 5-phosphate <=> Indoleglycerol phosphate + CO2 + H2O (R03508, EC 4.1.1.48). Catalysed by indole-3-glycerol phosphate synthase: trpC (O987_26380).
5. Indoleglycerol phosphate <=> L-Tryptophan. L-Serine + Indoleglycerol phosphate <=> L-Tryptophan + D-Glyceraldehyde 3-phosphate + H2O (R02722, EC 4.2.1.20). Catalysed by tryptophan synthase alpha chain: trpA (O987_05545).

[Phenylalanine biosynthesis, chorismate => phenylpyruvate => phenylalanine (module M00024, complete in this genome)]
1. Chorismate <=> Prephenate (R01715, EC 5.4.99.5). Catalysed by chorismate mutase / prephenate dehydratase: O987_08850.
2. Prephenate => Phenylpyruvate. Prephenate <=> Phenylpyruvate + H2O + CO2 (R01373, EC 4.2.1.51). Catalysed by chorismate mutase / prephenate dehydratase: O987_08850.
3. Phenylpyruvate <=> L-Phenylalanine. L-Phenylalanine + 2-Oxoglutarate <=> Phenylpyruvate + L-Glutamate (R00694, EC 2.6.1.57, 2.6.1.9). Catalysed by histidinol-phosphate aminotransferase: O987_00835, O987_03885, O987_11530; aromatic-amino-acid transaminase: O987_16215.

[Tyrosine biosynthesis, chorismate => HPP => tyrosine (module M00025, complete in this genome)]
1. Chorismate <=> Prephenate. Reaction R01715 (O987_08850), as in step 1 of module M00024.
2. Prephenate <=> 3-(4-Hydroxyphenyl)pyruvate. Prephenate + NAD+ <=> 3-(4-Hydroxyphenyl)pyruvate + CO2 + NADH + H+ (R01728, EC 1.3.1.12). Catalysed by prephenate dehydrogenase: O987_08845.
3. 3-(4-Hydroxyphenyl)pyruvate <=> L-Tyrosine. L-Tyrosine + 2-Oxoglutarate <=> 3-(4-Hydroxyphenyl)pyruvate + L-Glutamate (R00734, EC 2.6.1.57, 2.6.1.9). Catalysed by histidinol-phosphate aminotransferase: O987_00835, O987_03885, O987_11530; aromatic-amino-acid transaminase: O987_16215.

[Further reactions]
Prephenate => L-Arogenate. Oxaloacetate + L-Arogenate <=> L-Aspartate + Prephenate (R01731, EC 2.6.1.57). Catalysed by aromatic-amino-acid transaminase: O987_16215.
L-Arogenate => L-Phenylalanine. L-Arogenate <=> L-Phenylalanine + H2O + CO2 (R00691, EC 4.2.1.51). Catalysed by chorismate mutase / prephenate dehydratase: O987_08850.
Indoleglycerol phosphate <=> Indole. Indoleglycerol phosphate <=> Indole + D-Glyceraldehyde 3-phosphate (R02340, EC 4.2.1.20). Catalysed by tryptophan synthase alpha chain: trpA.
Indole => L-Tryptophan. L-Serine + Indole <=> L-Tryptophan + H2O (R00674, EC 4.2.1.20). Catalysed by tryptophan synthase alpha chain: trpA.
L-Phenylalanine => L-Tyrosine. Tetrahydrobiopterin + L-Phenylalanine + Oxygen <=> Dihydrobiopterin + L-Tyrosine + H2O (R01795, EC 1.14.16.1). Catalysed by phenylalanine-4-hydroxylase: O987_25290.

[Modules complete in this genome]
Shikimate pathway, phosphoenolpyruvate + erythrose-4P => chorismate (M00022)
Tryptophan biosynthesis, chorismate => tryptophan (M00023)
Phenylalanine biosynthesis, chorismate => phenylpyruvate => phenylalanine (M00024)
Tyrosine biosynthesis, chorismate => HPP => tyrosine (M00025)
